DUMP biosynthesis in Syntrophothermus lipocalidus DSM 12680

Class: Pyrimidine metabolism. Proteins placed by automatic annotation (unreviewed entries).

Sub-pathway: dUMP from dCTP (dUTP route)
Step 2 of 2: dUTP diphosphatase (EC 3.6.1.23). Genes: dut (Slip_1015, D7CM59)
  dUTP + H2O = dUMP + diphosphate + H(+) [RHEA:10248]
